Tyrosine metabolism - Pseudomonas siliginis
KEGG pathway psii00350
Organism: Pseudomonas siliginis (Prokaryotes > Bacteria > other Gammaproteobacteria > Pseudomonas)
Projected from a reference pathway through KEGG orthologs, so not all of it need apply to this organism.
Only part of this genome's gene assignments is listed here.
Class: Metabolism > Amino acid metabolism

[Tyrosine degradation, tyrosine => homogentisate (module M00044, complete in this genome)]
1. L-Tyrosine <=> 3-(4-Hydroxyphenyl)pyruvate. L-Tyrosine + 2-Oxoglutarate <=> 3-(4-Hydroxyphenyl)pyruvate + L-Glutamate (R00734, EC 2.6.1.1, 2.6.1.57, 2.6.1.9). Catalysed by aspartate aminotransferase: NF676_07865; histidinol-phosphate aminotransferase: hisC (NF676_04945), hisC (NF676_19350); aromatic-amino-acid transaminase: NF676_10060.
2. 3-(4-Hydroxyphenyl)pyruvate => Homogentisate. 3-(4-Hydroxyphenyl)pyruvate + Oxygen <=> Homogentisate + CO2 (R02521, EC 1.13.11.27). Catalysed by 4-hydroxyphenylpyruvate dioxygenase: hppD (NF676_14890).
3. Homogentisate => 4-Maleylacetoacetate. Homogentisate + Oxygen <=> 4-Maleylacetoacetate (R02519, EC 1.13.11.5). Catalysed by homogentisate 1,2-dioxygenase: hmgA (NF676_05115).
4. 4-Maleylacetoacetate <=> 4-Fumarylacetoacetate (R03181, EC 5.2.1.2). Catalysed by maleylacetoacetate isomerase: maiA (NF676_05125).
5. 4-Fumarylacetoacetate => Acetoacetate + Fumarate. Acetoacetate + Fumarate <=> 4-Fumarylacetoacetate + H2O (R01364, EC 3.7.1.2). Catalysed by fumarylacetoacetase: fahA (NF676_05120).

[Further reactions]
Tyramine => 4-Hydroxyphenylacetaldehyde. Tyramine + H2O + Oxygen <=> 4-Hydroxyphenylacetaldehyde + Ammonia + Hydrogen peroxide (R02382, EC 1.4.3.4). Catalysed by monoamine oxidase: NF676_25325.
Succinate semialdehyde => Succinate. Succinate semialdehyde + NAD+ + H2O <=> Succinate + NADH + H+ (R00713, EC 1.2.1.16). Catalysed by succinate-semialdehyde dehydrogenase / glutarate-semialdehyde dehydrogenase: gabD (NF676_01400).
Succinate semialdehyde => Succinate. Succinate semialdehyde + NADP+ + H2O <=> Succinate + NADPH + H+ (R00714, EC 1.2.1.16, 1.2.1.79). Catalysed by succinate-semialdehyde dehydrogenase / glutarate-semialdehyde dehydrogenase: gabD.
Dopamine => 3,4-Dihydroxyphenylacetaldehyde. Dopamine + H2O + Oxygen <=> 3,4-Dihydroxyphenylacetaldehyde + Ammonia + Hydrogen peroxide (R04300, EC 1.4.3.4). Catalysed by monoamine oxidase: NF676_25325.
3-Methoxytyramine => 3-Methoxy-4-hydroxyphenylacetaldehyde. 3-Methoxytyramine + H2O + Oxygen <=> 3-Methoxy-4-hydroxyphenylacetaldehyde + Hydrogen peroxide + Ammonia (R04890, EC 1.4.3.4). Catalysed by monoamine oxidase: NF676_25325.
L-Noradrenaline => 3,4-Dihydroxymandelaldehyde. L-Noradrenaline + H2O + Oxygen <=> 3,4-Dihydroxymandelaldehyde + Ammonia + Hydrogen peroxide (R02532, EC 1.4.3.4). Catalysed by monoamine oxidase: NF676_25325.
L-Normetanephrine => 3-Methoxy-4-hydroxyphenylglycolaldehyde. L-Normetanephrine + H2O + Oxygen <=> 3-Methoxy-4-hydroxyphenylglycolaldehyde + Ammonia + Hydrogen peroxide (R04893, EC 1.4.3.4). Catalysed by monoamine oxidase: NF676_25325.
L-Adrenaline => 3,4-Dihydroxymandelaldehyde. L-Adrenaline + H2O + Oxygen <=> 3,4-Dihydroxymandelaldehyde + Methylamine + Hydrogen peroxide (R02919, EC 1.4.3.4). Catalysed by monoamine oxidase: NF676_25325.
L-Metanephrine => 3-Methoxy-4-hydroxyphenylglycolaldehyde. L-Metanephrine + H2O + Oxygen <=> 3-Methoxy-4-hydroxyphenylglycolaldehyde + Hydrogen peroxide + Methylamine (R04894, EC 1.4.3.4). Catalysed by monoamine oxidase: NF676_25325.
3,4-Dihydroxyphenylethyleneglycol <=> 3,4-Dihydroxymandelaldehyde. 3,4-Dihydroxyphenylethyleneglycol + NAD+ <=> 3,4-Dihydroxymandelaldehyde + NADH + H+ (R04880, EC 1.1.1.1). Catalysed by alcohol dehydrogenase: yiaY (NF676_06985).

[Modules complete in this genome]
Tyrosine degradation, tyrosine => homogentisate (M00044)
